Pathway: Streptomycin biosynthesis - Kosmotoga olearia
KEGG pathway kol00521
Organism: Kosmotoga olearia (Prokaryotes > Bacteria > Thermotogota > Kosmotoga)
Genes are placed on KEGG's reference pathway by orthology. The organism may not use every step.
Class: Metabolism > Biosynthesis of other secondary metabolites

Streptomycin is an aminocyclitol-aminoglycoside antibiotic produced by Streptomyces griseus. Streptomycin consists of aminocyclitol (streptidine), 6-deoxyhexose (streptose), and N-methyl-L-glucosamine moieties, which are formed by independent biosynthetic pathways. All of the moieties are derived from D-glucose. The streptidine moiety is synthesized via myo-inositol, which is then oxidized at C-1 and transaminated to give scyllo-inosamine. After phosphorylation, the compound is transamidinated by arginine. The same procedure is repeated at the C-3 position. The streptose moiety is made from D-glucose via a dTDP-glucose pathway. The exact biosynthetic route for the N-methyl-L-glucosamine moiety is unknown, though the biosynthetic gene cluster have been proposed.

Reactions
* D-Glucose 1-phosphate <=> D-Glucose 6-phosphate (R08639, EC 5.4.2.2). Catalysed by phosphoglucomutase: Kole_1918.
* 1D-myo-Inositol 3-phosphate => myo-Inositol. 1D-myo-Inositol 3-phosphate + H2O <=> myo-Inositol + Orthophosphate (R01187, EC 3.1.3.25). Catalysed by myo-inositol-1(or 4)-monophosphatase: Kole_2144, Kole_0167, Kole_1436.
* myo-Inositol => 2,4,6/3,5-Pentahydroxycyclohexanone. myo-Inositol + NAD+ <=> 2,4,6/3,5-Pentahydroxycyclohexanone + NADH + H+ (R01183, EC 1.1.1.18). Catalysed by myo-inositol 2-dehydrogenase / D-chiro-inositol 1-dehydrogenase: Kole_0987.
* D-Glucose => D-Glucose 6-phosphate. ATP + D-Glucose <=> ADP + D-Glucose 6-phosphate (R00299, EC 2.7.1.2). Catalysed by glucokinase: Kole_1176, Kole_1870.
